Organism: Marine Group I thaumarchaeote SCGC AAA799-D11. Proteins placed by automatic annotation (unreviewed entries).

Sub-pathway: L-threonine from L-aspartate
Step 1 of 5: aspartate kinase (EC 2.7.2.4). Genes: thrA (AAA799D11_01685, A0A087RMH5)
  L-aspartate + ATP = 4-phospho-L-aspartate + ADP [RHEA:23776]
Step 4 of 5: homoserine kinase (EC 2.7.1.39). Genes: thrB (AAA799D11_01802, A0A087RLT8)
  L-homoserine + ATP = O-phospho-L-homoserine + ADP + H(+) [RHEA:13985]

Not placed at a step:
Other members. Genes: asd (AAA799D11_01512, A0A087RMV7)

Pathway: L-threonine biosynthesis (amino-acid biosynthesis) in Marine Group I thaumarchaeote SCGC AAA799-D11.
